# RNA biosynthesis > RNA polymerase II-dependent transcription > transcription termination > R-loop removal > plastidial DNA:RNA hybrid helicase (RHON1)

Organism: Beta vulgaris subsp. vulgaris
Source: MapMan bin assignment (MapMan store resource 534)

Genes assigned to this bin (1):
- bv5_121420_qepj

Identifier: 15.3.6.2.4
Parent bin: RNA biosynthesis > RNA polymerase II-dependent transcription > transcription termination > R-loop removal
